Organism: Alkalihalobacillus alcalophilus ATCC 27647 = CGMCC 1.3604. Proteins placed by automatic annotation (unreviewed entries).

Sub-pathway: (S)-malate from isocitrate
Step 2 of 2: malate synthase (EC 2.3.3.9). Genes: glcB (BALCAV_0203570, A0A094WR86)
  glyoxylate + acetyl-CoA + H2O = (S)-malate + CoA + H(+) [RHEA:18181]

Pathway: glyoxylate cycle (carbohydrate metabolism) in Alkalihalobacillus alcalophilus ATCC 27647 = CGMCC 1.3604.
